Phospholipid metabolism in Pusillimonas minor

Class: Lipid metabolism. Proteins placed by automatic annotation (unreviewed entries).

Member: acyl phosphate:glycerol-3-phosphate acyltransferase (EC 2.3.1.275). Genes: plsY (GTU67_05345, A0A842HKT3)
  an acyl phosphate + sn-glycerol 3-phosphate = a 1-acyl-sn-glycero-3-phosphate + phosphate [RHEA:34075]
Member: phosphate acyltransferase (EC 2.3.1.274). Genes: plsX (GTU67_01960, A0A842HK48)
  a fatty acyl-[ACP] + phosphate = an acyl phosphate + holo-[ACP] [RHEA:42292]
